A pathway in Rattus norvegicus.

Interactions:
- Dolichyl phosphate -> Dolichyl β-D-glucosyl phosphate (catalysed by Alg5)
- Dolichyl phosphate => Dolichyl phosphate D-mannose (catalysed by (Dpm1, DPM2, Dpm3))
- Dolichyl diphosphate => Dolichyl phosphate (catalysed by Dolpp1)
- Dolichyl phosphate => G00001 (catalysed by Dpagt1)
- G00001 => G00002 (catalysed by (Alg13, Alg14))
- G00002 + GDP-D-mannose => G00003 (catalysed by Alg1)
- G00003 => G00004 (catalysed by Alg2)
- G00004 => G00005 (catalysed by Alg2)
- G00005 => G10526 (catalysed by ALG11)
- G10526 => G00006 (catalysed by ALG11)
- G00006 => G00006 [endoplasmic reticulum] (catalysed by Rft1 [endoplasmic reticulum])
- G00006 [endoplasmic reticulum] + Dolichyl phosphate D-mannose => G10595 [endoplasmic reticulum] (promoted by Mpdu1; catalysed by Alg3 [endoplasmic reticulum]; PMID 11733556)
- G10595 [endoplasmic reticulum] => G10596 [endoplasmic reticulum] (catalysed by Alg9 [endoplasmic reticulum])
- G10596 [endoplasmic reticulum] => G10597 [endoplasmic reticulum] (catalysed by Alg12 [endoplasmic reticulum])
- G10597 [endoplasmic reticulum] => G00007 [endoplasmic reticulum] (catalysed by Alg9 [endoplasmic reticulum])
- G00007 [endoplasmic reticulum] + Dolichyl β-D-glucosyl phosphate => G10598 [endoplasmic reticulum] (catalysed by Alg6 [endoplasmic reticulum]; promoted by Mpdu1; PMID 11733556)
- G10598 [endoplasmic reticulum] => G10599 [endoplasmic reticulum] (catalysed by Alg8 [endoplasmic reticulum])
- G10599 [endoplasmic reticulum] => G00008 [endoplasmic reticulum] (catalysed by Alg10)
- G00008 [endoplasmic reticulum] => G00009 [endoplasmic reticulum] + Dolichyl diphosphate (catalysed by Dad1:Stt3b:Stt3a:Ddost:Rpn1:Rpn2:Tusc3 complex)
- G00009 [endoplasmic reticulum] => G00171 [endoplasmic reticulum] (catalysed by Mogs [endoplasmic reticulum])
- G00171 [endoplasmic reticulum] => G00010 [endoplasmic reticulum] (catalysed by Ganab [endoplasmic reticulum])
- G00010 [endoplasmic reticulum] => G00011 [endoplasmic reticulum] (catalysed by Ganab [endoplasmic reticulum])
- G00011 [endoplasmic reticulum] => G10694 [endoplasmic reticulum] (catalysed by Man1b1 [endoplasmic reticulum])
- G10694 [endoplasmic reticulum] => G10694 [golgi apparatus]
- G10694 [golgi apparatus] => G00012 [golgi apparatus] (catalysed by (Man1a1, Man1a2, Man1c1))
- G00012 [golgi apparatus] => G00013 [golgi apparatus] (catalysed by Mgat1 [golgi apparatus])
- G00013 [golgi apparatus] => G00014 [golgi apparatus] (catalysed by (Man2a1, Man2a2))
- G00014 [golgi apparatus] => G00015 [golgi apparatus] (catalysed by Mgat2 [golgi apparatus])
- G00015 [golgi apparatus] => G00019 [golgi apparatus] (catalysed by Mgat3 [golgi apparatus])
- G00015 [golgi apparatus] => G00020 [golgi apparatus] (catalysed by (Mgat4b, Mgat4a, MGAT4D))
- G00015 [golgi apparatus] => G00016 [golgi apparatus] (catalysed by Fut8 [golgi apparatus])
- G00020 [golgi apparatus] => G00021 [golgi apparatus] (catalysed by (Mgat5, Mgat5b))
- G00021 [golgi apparatus] => G00022 [golgi apparatus] (catalysed by Mgat4c [golgi apparatus])
- G00016 [golgi apparatus] => G00017 [golgi apparatus] (catalysed by (B4galt1, B4galt2, B4galt3))
- G00017 [golgi apparatus] => G00018 [golgi apparatus] (catalysed by (St6gal1, St6gal2))
- Polyprenol => Dolichol (catalysed by Srd5a3)
- Dolichol => Dolichyl phosphate (catalysed by Dolk)
- Glucose 6-phosphate -> Fructose-6-phosphate (catalysed by Gpi)
- Fructose-6-phosphate -> Mannose-6-phosphate (catalysed by Mpi)
- Mannose-6-phosphate -> D-mannose 1-phosphate (catalysed by Pmm2)
- D-mannose 1-phosphate -> GDP-D-mannose (catalysed by (Gmppa, Gmppb))

Genes and proteins (56): Mogs, Mpdu1, Dad1, Stt3b, Dolpp1, Rft1, Alg10, Ganab, Man1b1, Mgat1, Man1a1, Man2a1, Man1a2, Man1c1, Man2a2, Mgat2, Mgat3, Fut8, B4galt1, B4galt2, B4galt3, St6gal1, St6gal2, Mgat5, Mgat4c, Alg8, Alg6, Alg9, Alg12, Alg3, Stt3a, Ddost, Rpn1, Rpn2, Tusc3, Dolk, Srd5a3, Dpagt1, Alg13, Alg14, Alg1, Alg2, ALG11, Dpm1, Dpm2, Dpm3, Alg5, Gmppa, Gmppb, Pmm2, Mpi, Gpi, Mgat4b, Mgat4a, Mgat4d, Mgat5b

Metabolites: Dolichol, G10595, Polyprenol, Dolichyl diphosphate, Dolichyl phosphate D-mannose, Fructose-6-phosphate, GDP-D-mannose, G00171, G00010, G00011, G10694, G00012, G00013, G00014, G00015, G00019, G00020, G00016, G00021, G00022, G00017, G00018, G10596, G10597, G00007, G10598, G10599, G00008, G00006, G00009, Dolichyl phosphate, G00001, G00002, G00003, G00004, G00005, G10526, Dolichyl β-D-glucosyl phosphate, Glucose 6-phosphate, Mannose-6-phosphate, D-mannose 1-phosphate

This is the pathway: N-glycan biosynthesis
Rattus norvegicus pathway, WikiPathways WP5153
This pathway was inferred from Homo sapiens pathway WP5153.gpml (WP5153_r137687) with a 98.0% conversion rate.
Classified as: protein modification pathway; N-linked glycan biosynthetic pathway

This pathways describes the biosynthesis of N-linked (Asparagine-linked) glycans, to form glycoproteins. This process is a type of co-translational and post-translational modification and sometimes referred to as N-linked glycosylation. Glycosylation is important for many processes, including  protein folding and cell-cell adhesion and immune function. 
This pathway was modeled based on Figure 9.3 and 9.4 from [Essentials of Glycobiology [Internet]. 3rd edition](https://www.ncbi.nlm.nih.gov/books/NBK453020/), Figure 17.1 from Dall'Olio and [KEGG]9https://www.genome.jp/pathway/hsa005100.

Diagram labels: Cytoplasm; ER lumen; Golgi
References:
- Kranz C et al. (2001) A mutation in the human MPDU1 gene causes congenital disorder of glycosylation type If (CDG-If). J Clin Invest. PMID 11733556
- N-Glycan biosynthesis - Homo sapiens (human) https://www.kegg.jp/entry/pathway+hsa00510. KEGG Pathway hsa00510
- Dall'Olio F (2018) Glycobiology of Aging. Subcell Biochem. PMID 30779020
- Varki A et al. (2017) Essentials of Glycobiology [Internet]. 3rd edition. https://www.ncbi.nlm.nih.gov/books/NBK453020/. PMID 28876855